# protein > synthesis > ribosomal protein > eukaryotic > 60S subunit > L35A

Organism: Physcomitrium patens
Source: MapMan bin assignment (MapMan 3, cosmoss V1.6)

Genes assigned to this bin (7):
Pp1s52_116V6.1, Pp1s102_133V6.1, Pp1s2_655V6.1, Pp1s61_123V6.1, Pp1s45_64V6.1, Pp1s1_549V6.1, Pp1s61_123V6.2

Identifier: 29.2.1.2.2.535
Parent bin: protein > synthesis > ribosomal protein > eukaryotic > 60S subunit
